Hydrogen sulfide biosynthesis in Moraxella caprae

Class: Sulfur metabolism. Proteins placed by automatic annotation (unreviewed entries).

Sub-pathway: sulfite from sulfate
Step 1 of 3: sulfate adenylyltransferase (EC 2.7.7.4). Genes: sat (NCTC12877_01401, A0A378R182)
  sulfate + ATP + H(+) = adenosine 5'-phosphosulfate + diphosphate [RHEA:18133]
